Organism: Oryza sativa ssp. indica
Source: MapMan bin assignment (PLAZA 5.0)

Component IMP1 (1):
OsR498G1120523200.01

Component IMP2 (1):
OsR498G0407604300.01

MapMan bin: Protein modification > targeting peptide maturation > mitochondrion > IMP inner mitochondrial membrane signal peptidase heterodimer
Identifier: 18.11.2.1
Parent bin: Protein modification > targeting peptide maturation > mitochondrion
Child terms with annotated genes: Protein modification > targeting peptide maturation > mitochondrion > IMP inner mitochondrial membrane signal peptidase heterodimer > component IMP1 (1); Protein modification > targeting peptide maturation > mitochondrion > IMP inner mitochondrial membrane signal peptidase heterodimer > component IMP2 (1)
